Tricarboxylic acid cycle in Microbacterium lemovicicum

Class: Carbohydrate metabolism. Proteins placed by automatic annotation (unreviewed entries).

Sub-pathway: succinyl-CoA from 2-oxoglutarate (dehydrogenase route)
Step 1 of 1: dihydrolipoyllysine-residue succinyltransferase (EC 2.3.1.61); oxoglutarate dehydrogenase (succinyl-transferring) (EC 1.2.4.2). Genes: kgd (CVS47_00809, A0A3Q9IX10)
  N(6)-[(R)-dihydrolipoyl]-L-lysyl-[protein] + succinyl-CoA = N(6)-[(R)-S(8)-succinyldihydrolipoyl]-L-lysyl-[protein] + CoA [RHEA:15213]
  N(6)-[(R)-lipoyl]-L-lysyl-[protein] + 2-oxoglutarate + H(+) = N(6)-[(R)-S(8)-succinyldihydrolipoyl]-L-lysyl-[protein] + CO2 [RHEA:12188]

Sub-pathway: succinate from succinyl-CoA (ligase route)
Step 1 of 1: succinate--CoA ligase (ADP-forming) (EC 6.2.1.5); succinate--CoA ligase (GDP-forming) (EC 6.2.1.4). Genes: sucD (CVS47_00622, A0A3Q9IX35), sucC (CVS47_00621, A0A3Q9IYM5)
  succinate + ATP + CoA = succinyl-CoA + ADP + phosphate [RHEA:17661]
  GTP + succinate + CoA = succinyl-CoA + GDP + phosphate [RHEA:22120]

Sub-pathway: fumarate from succinate (eukaryal route)
Step 1 of 1: succinate dehydrogenase (EC 1.3.5.1). Genes: sdhA (CVS47_00698, A0A3Q9IY13)
  a quinone + succinate = fumarate + a quinol [RHEA:40523]

Sub-pathway: (S)-malate from fumarate
Step 1 of 1: fumarate hydratase (EC 4.2.1.2). Genes: fumC (CVS47_01939, A0A3Q9IYQ1)
  (S)-malate = fumarate + H2O [RHEA:12460]

Sub-pathway: oxaloacetate from (S)-malate (quinone route)
Step 1 of 1: malate dehydrogenase (quinone) (EC 1.1.5.4). Genes: mqo (CVS47_02349, A0A3Q9J0L7)
  (S)-malate + a quinone = a quinol + oxaloacetate [RHEA:46012]

Sub-pathway: isocitrate from oxaloacetate
Step 1 of 2: citrate synthase (unknown stereospecificity) (EC 2.3.3.16); citrate (Si)-synthase (EC 2.3.3.1). Genes: gltA2 (CVS47_01853, A0A3Q9IYJ0), gltA (CVS47_03017, A0A3Q9J0E5)
  oxaloacetate + acetyl-CoA + H2O = citrate + CoA + H(+) [RHEA:16845]
Step 2 of 2: aconitate hydratase (EC 4.2.1.3). Genes: acnA (CVS47_01433, A0A3S9W9Q4)
  citrate = D-threo-isocitrate [RHEA:10336]
